Peptidoglycan biosynthesis in Candidatus Nitrosacidicoccus tergens

Class: Cell wall biogenesis. Proteins placed by automatic annotation (unreviewed entries).

Member: D-alanine--D-alanine ligase (EC 6.3.2.4). Genes: ddlB (NSCAC_1414, A0A7G1QB36)
  2 D-alanine + ATP = D-alanyl-D-alanine + ADP + phosphate + H(+) [RHEA:11224]
Member: UDP-N-acetylmuramate dehydrogenase (EC 1.3.1.98). Genes: murB (NSCAC_1415, A0A7G1QB03)
  UDP-N-acetyl-alpha-D-muramate + NADP(+) = UDP-N-acetyl-3-O-(1-carboxyvinyl)-alpha-D-glucosamine + NADPH + H(+) [RHEA:12248]
Member: UDP-N-acetylmuramoyl-L-alanine--D-glutamate ligase (EC 6.3.2.9). Genes: murD (NSCAC_1419, A0A7G1QBT6)
  UDP-N-acetyl-alpha-D-muramoyl-L-alanine + D-glutamate + ATP = UDP-N-acetyl-alpha-D-muramoyl-L-alanyl-D-glutamate + ADP + phosphate + H(+) [RHEA:16429]
Member: UDP-N-acetylglucosamine 1-carboxyvinyltransferase (EC 2.5.1.7). Genes: murA (NSCAC_1570, A0A7G1QBH9)
  phosphoenolpyruvate + UDP-N-acetyl-alpha-D-glucosamine = UDP-N-acetyl-3-O-(1-carboxyvinyl)-alpha-D-glucosamine + phosphate [RHEA:18681]
Member: UDP-N-acetylmuramate--L-alanine ligase (EC 6.3.2.8). Genes: murC (NSCAC_1416, A0A7G1QAV0)
  UDP-N-acetyl-alpha-D-muramate + L-alanine + ATP = UDP-N-acetyl-alpha-D-muramoyl-L-alanine + ADP + phosphate + H(+) [RHEA:23372]
Member: UDP-N-acetylmuramoyl-L-alanyl-D-glutamate--2,6-diaminopimelate ligase (EC 6.3.2.13). Genes: murE (NSCAC_1422, A0A7G1QAU9)
  UDP-N-acetyl-alpha-D-muramoyl-L-alanyl-D-glutamate + meso-2,6-diaminopimelate + ATP = UDP-N-acetyl-alpha-D-muramoyl-L-alanyl-gamma-D-glutamyl-meso-2,6-diaminopimelate + ADP + phosphate + H(+) [RHEA:23676]
Member: peptidoglycan glycosyltransferase (EC 2.4.99.28). Genes: mrcA (NSCAC_0063, A0A7G1Q731), ftsW (NSCAC_1418, A0A7G1QB54)
  [GlcNAc-(1->4)-Mur2Ac(oyl-L-Ala-gamma-D-Glu-L-Lys-D-Ala-D-Ala)](n)-di-trans,octa-cis-undecaprenyl diphosphate + beta-D-GlcNAc-(1->4)-Mur2Ac(oyl-L-Ala-gamma-D-Glu-L-Lys-D-Ala-D-Ala)-di-trans,octa-cis-undecaprenyl diphosphate = [GlcNAc-(1->4)-Mur2Ac(oyl-L-Ala-gamma-D-Glu-L-Lys-D-Ala-D-Ala)](n+1)-di-trans,octa-cis-undecaprenyl diphosphate + di-trans,octa-cis-undecaprenyl diphosphate + H(+) [RHEA:23708]
Member: UDP-N-acetylmuramoyl-tripeptide--D-alanyl-D-alanine ligase (EC 6.3.2.10). Genes: murF (NSCAC_1421, A0A7G1QBW6)
  D-alanyl-D-alanine + UDP-N-acetyl-alpha-D-muramoyl-L-alanyl-gamma-D-glutamyl-meso-2,6-diaminopimelate + ATP = UDP-N-acetyl-alpha-D-muramoyl-L-alanyl-gamma-D-glutamyl-meso-2,6-diaminopimeloyl-D-alanyl-D-alanine + ADP + phosphate + H(+) [RHEA:28374]
Member: phospho-N-acetylmuramoyl-pentapeptide-transferase (EC 2.7.8.13). Genes: mraY (NSCAC_1420, A0A7G1QBD6)
  UDP-N-acetyl-alpha-D-muramoyl-L-alanyl-gamma-D-glutamyl-meso-2,6-diaminopimeloyl-D-alanyl-D-alanine + di-trans,octa-cis-undecaprenyl phosphate = di-trans,octa-cis-undecaprenyl diphospho-N-acetyl-alpha-D-muramoyl-L-alanyl-D-glutamyl-meso-2,6-diaminopimeloyl-D-alanyl-D-alanine + UMP [RHEA:28386]
Member: undecaprenyldiphospho-muramoylpentapeptide beta-N-acetylglucosaminyltransferase (EC 2.4.1.227). Genes: murG (NSCAC_1417, A0A7G1QAU7)
  di-trans,octa-cis-undecaprenyl diphospho-N-acetyl-alpha-D-muramoyl-L-alanyl-D-glutamyl-meso-2,6-diaminopimeloyl-D-alanyl-D-alanine + UDP-N-acetyl-alpha-D-glucosamine = di-trans,octa-cis-undecaprenyl diphospho-[N-acetyl-alpha-D-glucosaminyl-(1->4)]-N-acetyl-alpha-D-muramoyl-L-alanyl-D-glutamyl-meso-2,6-diaminopimeloyl-D-alanyl-D-alanine + UDP + H(+) [RHEA:31227]
Other members. Genes: NSCAC_1167 (A0A7G1QA54), ftsI (NSCAC_1423, A0A7G1QB12), dacC (NSCAC_1486, A0A7G1QBA5), murJ (NSCAC_1712, A0A7G1QC69)
